Organism: Galdieria sulphuraria
Source: MapMan bin assignment (Mercator4 X4, Ensembl Plants 39)

Genes assigned to this bin (1):
- Gasu_42690 (signal recognition particle subunit SRP9)

MapMan bin: Protein translocation > endoplasmic reticulum > co-translational insertion system > SRP (signal recognition particle) complex > SRP9 component
Identifier: 23.3.1.1.3
Parent bin: Protein translocation > endoplasmic reticulum > co-translational insertion system > SRP (signal recognition particle) complex
